Coenzyme A biosynthesis in Gracilimonas mengyeensis

Class: Cofactor biosynthesis. Proteins placed by automatic annotation (unreviewed entries).

Sub-pathway: CoA from (R)-pantothenate
Step 1 of 5: pantothenate kinase (EC 2.7.1.33). Genes: coaX (SAMN06265219_11026, A0A521E0D9)
  (R)-pantothenate + ATP = (R)-4'-phosphopantothenate + ADP + H(+) [RHEA:16373]
Step 3 of 5: phosphopantothenoylcysteine decarboxylase (EC 4.1.1.36); phosphopantothenate--cysteine ligase (CTP) (EC 6.3.2.5). Genes: coaBC (SAMN06265219_102264, A0A521BFW3)
  N-[(R)-4-phosphopantothenoyl]-L-cysteine + H(+) = (R)-4'-phosphopantetheine + CO2 [RHEA:16793]
  (R)-4'-phosphopantothenate + L-cysteine + CTP = N-[(R)-4-phosphopantothenoyl]-L-cysteine + CMP + diphosphate + H(+) [RHEA:19397]
Step 4 of 5: pantetheine-phosphate adenylyltransferase (EC 2.7.7.3). Genes: coaD (SAMN06265219_108114, A0A521DEX9)
  (R)-4'-phosphopantetheine + ATP + H(+) = 3'-dephospho-CoA + diphosphate [RHEA:19801]
Step 5 of 5: dephospho-CoA kinase (EC 2.7.1.24). Genes: coaE (SAMN06265219_101457, A0A521AYQ7)
  3'-dephospho-CoA + ATP = ADP + CoA + H(+) [RHEA:18245]
